Organism: Legionella feeleii. Proteins placed by automatic annotation (unreviewed entries).

Sub-pathway: 7,8-dihydroneopterin triphosphate from GTP
Step 1 of 1: GTP cyclohydrolase I (EC 3.5.4.16). Genes: folE (Lfee_1915, A0A0W0TN65)
  GTP + H2O = 7,8-dihydroneopterin 3'-triphosphate + formate + H(+) [RHEA:17473]

Pathway: 7,8-dihydroneopterin triphosphate biosynthesis (cofactor biosynthesis) in Legionella feeleii.
